Pantothenate/CoA biosynthesis in Bartonella quintana Toulouse

Genome GCF_000046685.1 (Alphaproteobacteria); 6 of 13 orthologous groups present.

- PanB, Ketopantoate hydroxymethyltransferase (COG0413; EC 2.1.2.11): BQ_RS02195 (WP_011179220.1, 275 aa)
- PanC, Pantothenate synthetase (pantoate--beta-alanine ligase, AMP-forming) (COG0414; EC 6.3.2.1): BQ_RS02190 (WP_011179219.1, 286 aa)
- CoaA, Pantothenate kinase (COG1072; EC 2.7.1.33): BQ_RS00970 (WP_236839927.1, 314 aa)
- CoaBC, Phosphopantothenoylcysteine synthetase (COG0452; EC 4.1.1.36;EC 6.3.2.5): BQ_RS00175 (WP_011178869.1, 460 aa)
- CoaD, Phosphopantetheine adenylyltransferase (COG0669; EC 2.7.7.3): BQ_RS03885 (WP_011179514.1, 172 aa)
- CoaE, Dephospho-CoA kinase (COG0237; EC 2.7.1.24): BQ_RS00020 (WP_011178843.1, 195 aa)
Not found in this genome: PanE (COG1893), PanD (COG0853), GadA (COG0076), aPPS (COG1701), PanK (COG5146), PoK (COG1829), CAB4 (COG1019)
